Alanine, aspartate and glutamate metabolism - Hoskinsella hominis
KEGG pathway ehn00250
Organism: Hoskinsella hominis (Prokaryotes > Bacteria > other Bacillota > Hoskinsella)
Derived from the reference map by orthology, which does not show that the pathway is active here.
Class: Metabolism > Amino acid metabolism

Reactions
  L-Glutamate <=> Ammonia + 2-Oxoglutarate. L-Glutamate + NADP+ + H2O <=> 2-Oxoglutarate + Ammonia + NADPH + H+ (R00248, EC 1.4.1.13, 1.4.1.4). Catalysed by glutamate dehydrogenase (NADP+): gdhA (H9Q80_14880); glutamate synthase (NADPH) small chain: gltA (H9Q80_17625).
  L-Glutamine + 2-Oxoglutarate => L-Glutamate. 2 L-Glutamate + NADP+ <=> L-Glutamine + 2-Oxoglutarate + NADPH + H+ (R00114, EC 1.4.1.13). Catalysed by glutamate synthase (NADPH) small chain: gltA.
  L-Glutamine => Ammonia + L-Glutamate. L-Glutamine + H2O <=> L-Glutamate + Ammonia (R00256, EC 6.3.5.5). Catalysed by carbamoyl-phosphate synthase large subunit: carB (H9Q80_15265), carB (H9Q80_15295); carbamoyl-phosphate synthase small subunit: H9Q80_15260, carA (H9Q80_15290).
  L-Glutamine => Carbamoyl phosphate. 2 ATP + L-Glutamine + HCO3- + H2O <=> 2 ADP + Orthophosphate + L-Glutamate + Carbamoyl phosphate (R00575, EC 6.3.5.5). Catalysed by carbamoyl-phosphate synthase large subunit: carB; carbamoyl-phosphate synthase small subunit: H9Q80_15260, carA.
  L-Glutamine => D-Glucosamine 6-phosphate. L-Glutamine + D-Fructose 6-phosphate <=> L-Glutamate + D-Glucosamine 6-phosphate (R00768, EC 2.6.1.16). Catalysed by glutamine---fructose-6-phosphate transaminase (isomerizing): glmS (H9Q80_01050).
  L-Glutamine => 5-Phosphoribosylamine. 5-Phosphoribosylamine + Diphosphate + L-Glutamate <=> L-Glutamine + 5-Phospho-alpha-D-ribose 1-diphosphate + H2O (R01072, EC 2.4.2.14). Catalysed by amidophosphoribosyltransferase: H9Q80_11795.
  L-Aspartate => Oxaloacetate. L-Aspartate + H2O + Oxygen <=> Oxaloacetate + Ammonia + Hydrogen peroxide (R00357, EC 1.4.3.16). Catalysed by L-aspartate oxidase: H9Q80_13055.
  L-Aspartate => L-Asparagine. ATP + L-Aspartate + Ammonia <=> AMP + Diphosphate + L-Asparagine (R00483, EC 6.3.1.1). Catalysed by aspartate--ammonia ligase: H9Q80_14845.
  L-Asparagine => L-Aspartate. L-Asparagine + H2O <=> L-Aspartate + Ammonia (R00485, EC 3.5.1.1). Catalysed by L-asparaginase: H9Q80_13235.
  L-Aspartate => Fumarate. L-Aspartate <=> Fumarate + Ammonia (R00490, EC 4.3.1.1). Catalysed by aspartate ammonia-lyase: H9Q80_10500.
  L-Aspartate => N6-(1,2-Dicarboxyethyl)-AMP. GTP + IMP + L-Aspartate <=> GDP + Orthophosphate + N6-(1,2-Dicarboxyethyl)-AMP (R01135, EC 6.3.4.4). Catalysed by adenylosuccinate synthase: H9Q80_17445.
  N6-(1,2-Dicarboxyethyl)-AMP => Fumarate. N6-(1,2-Dicarboxyethyl)-AMP <=> Fumarate + AMP (R01083, EC 4.3.2.2). Catalysed by adenylosuccinate lyase: H9Q80_17430.
  L-Aspartate => N-Carbamoyl-L-aspartate. Carbamoyl phosphate + L-Aspartate <=> Orthophosphate + N-Carbamoyl-L-aspartate (R01397, EC 2.1.3.2). Catalysed by aspartate carbamoyltransferase catalytic subunit: H9Q80_15250.
  L-Aspartate => N-(L-Arginino)succinate. ATP + L-Citrulline + L-Aspartate <=> AMP + Diphosphate + N-(L-Arginino)succinate (R01954, EC 6.3.4.5). Catalysed by argininosuccinate synthase: H9Q80_17900.
  N-(L-Arginino)succinate => Fumarate. N-(L-Arginino)succinate <=> Fumarate + L-Arginine (R01086, EC 4.3.2.1). Catalysed by argininosuccinate lyase: argH (H9Q80_17890).
